# Arginine biosynthesis - Citrobacter freundii CFNIH1
KEGG pathway cfd00220
Organism: Citrobacter freundii CFNIH1 (Prokaryotes > Bacteria > Enterobacteria > Citrobacter)
Genes are placed on KEGG's reference pathway by orthology. The organism may not use every step.
Class: Metabolism > Amino acid metabolism

## Ornithine biosynthesis, glutamate => ornithine (module M00028, complete in this genome)
1) L-Glutamate => N-Acetyl-L-glutamate. Acetyl-CoA + L-Glutamate <=> CoA + N-Acetyl-L-glutamate (R00259, EC 2.3.1.1). Catalysed by amino-acid N-acetyltransferase: CFNIH1_01050.
2) N-Acetyl-L-glutamate => N-Acetyl-L-glutamate 5-phosphate. ATP + N-Acetyl-L-glutamate <=> ADP + N-Acetyl-L-glutamate 5-phosphate (R02649, EC 2.7.2.8). Catalysed by acetylglutamate kinase: CFNIH1_07390.
3) N-Acetyl-L-glutamate 5-phosphate => N-Acetyl-L-glutamate 5-semialdehyde. N-Acetyl-L-glutamate 5-semialdehyde + Orthophosphate + NADP+ <=> N-Acetyl-L-glutamate 5-phosphate + NADPH + H+ (R03443, EC 1.2.1.38). Catalysed by N-acetyl-gamma-glutamyl-phosphate reductase: CFNIH1_07385.
4) N-Acetyl-L-glutamate 5-semialdehyde => N-Acetylornithine. N-Acetylornithine + 2-Oxoglutarate <=> N-Acetyl-L-glutamate 5-semialdehyde + L-Glutamate (R02283, EC 2.6.1.11). Catalysed by acetylornithine/N-succinyldiaminopimelate aminotransferase: argD (CFNIH1_04535).
5) N-Acetylornithine => L-Ornithine. N-Acetylornithine + H2O <=> Acetate + L-Ornithine (R00669, EC 3.5.1.16). Catalysed by acetylornithine deacetylase: CFNIH1_07380.

## Arginine biosynthesis, ornithine => arginine (module M00844, complete in this genome)
1) Carbamoyl phosphate + L-Ornithine => L-Citrulline. Carbamoyl phosphate + L-Ornithine <=> Orthophosphate + L-Citrulline (R01398, EC 2.1.3.3). Catalysed by ornithine carbamoyltransferase: CFNIH1_09020, CFNIH1_09040.
2) L-Citrulline + L-Aspartate => N-(L-Arginino)succinate. ATP + L-Citrulline + L-Aspartate <=> AMP + Diphosphate + N-(L-Arginino)succinate (R01954, EC 6.3.4.5). Catalysed by argininosuccinate synthase: CFNIH1_03050.
3) N-(L-Arginino)succinate => L-Arginine + Fumarate. N-(L-Arginino)succinate <=> Fumarate + L-Arginine (R01086, EC 4.3.2.1). Catalysed by argininosuccinate lyase: CFNIH1_07395.

## Ornithine-ammonia cycle (module M00978, partly present)
1) Ammonia => L-Glutamine. ATP + L-Glutamate + Ammonia <=> ADP + Orthophosphate + L-Glutamine (R00253, EC 6.3.1.2). Catalysed by glutamine synthetase: glnA (CFNIH1_06910).
2) L-Glutamine => Carbamoyl phosphate. 2 ATP + L-Glutamine + HCO3- + H2O <=> 2 ADP + Orthophosphate + L-Glutamate + Carbamoyl phosphate (R00575, EC 6.3.5.5). Catalysed by carbamoyl-phosphate synthase large subunit: carB (CFNIH1_09875), CFNIH1_10935; carbamoyl-phosphate synthase small subunit: CFNIH1_09870.
3) Carbamoyl phosphate => L-Citrulline. Reaction R01398 (CFNIH1_09020, CFNIH1_09040), as in step 1 of module M00844.
4) L-Citrulline => N-(L-Arginino)succinate. Reaction R01954 (CFNIH1_03050), as in step 2 of module M00844.
5) N-(L-Arginino)succinate => L-Arginine. Reaction R01086 (CFNIH1_07395), as in step 3 of module M00844.
6) L-Arginine => CO2 + Ammonia. Reaction R13308. No gene is listed for this step.

## Further reactions
* N-Acetyl-L-citrulline => L-Citrulline. N-Acetyl-L-citrulline + H2O <=> Acetate + L-Citrulline (R09107, EC 3.5.1.16). Catalysed by acetylornithine deacetylase: CFNIH1_07380.
* L-Arginine => L-Ornithine + Urea. L-Arginine + H2O <=> L-Ornithine + Urea (R00551, EC 3.5.3.1). Catalysed by arginase: CFNIH1_00090.
* L-Glutamate <=> Ammonia. L-Glutamate + NAD+ + H2O <=> 2-Oxoglutarate + Ammonia + NADH + H+ (R00243, EC 1.4.1.3). Catalysed by glutamate dehydrogenase (NAD(P)+): CFNIH1_19640.
* Ammonia <=> Carbamoyl phosphate. ATP + Ammonia + HCO3- <=> ADP + Carbamoyl phosphate + H2O (R00150, EC 2.7.2.2). Catalysed by carbamate kinase: CFNIH1_01240, CFNIH1_09025, CFNIH1_12750.
* L-Glutamate <=> Ammonia. L-Glutamate + NADP+ + H2O <=> 2-Oxoglutarate + Ammonia + NADPH + H+ (R00248, EC 1.4.1.3, 1.4.1.4). Catalysed by glutamate dehydrogenase (NAD(P)+): CFNIH1_19640; glutamate dehydrogenase (NADP+): CFNIH1_16160.
* L-Arginine <=> L-Citrulline. L-Arginine + H2O <=> L-Citrulline + Ammonia (R00552, EC 3.5.3.6). Catalysed by arginine deiminase: CFNIH1_09030.
* L-Glutamine => Ammonia. L-Glutamine + H2O <=> L-Glutamate + Ammonia (R00256, EC 3.5.1.2, 6.3.5.5). Catalysed by glutaminase: CFNIH1_13750, CFNIH1_17715; carbamoyl-phosphate synthase large subunit: carB, CFNIH1_10935; carbamoyl-phosphate synthase small subunit: CFNIH1_09870.
* Urea => Ammonia + HCO3-. Urea + 2 H2O <=> HCO3- + 2 Ammonia (R13420, EC 3.5.1.5). Catalysed by urease subunit alpha: ureC (CFNIH1_02540); urease subunit beta: ureB (CFNIH1_02535); urease subunit gamma: ureA (CFNIH1_02530).
* 2-Oxoglutarate => L-Glutamate. L-Alanine + 2-Oxoglutarate <=> Pyruvate + L-Glutamate (R00258, EC 2.6.1.2). Catalysed by alanine-synthesizing transaminase: CFNIH1_22995.
* 2-Oxoglutarate => L-Glutamate. L-Aspartate + 2-Oxoglutarate <=> Oxaloacetate + L-Glutamate (R00355, EC 2.6.1.1). Catalysed by aspartate aminotransferase: CFNIH1_14665.

## Compounds on the reference map, across all species
CO2; Ammonia; L-Glutamate; 2-Oxoglutarate; L-Aspartate; L-Arginine; L-Glutamine; L-Ornithine; Urea; Fumarate; Carbamoyl phosphate; HCO3-; L-Citrulline; N-Acetylornithine; N-Acetyl-L-glutamate; Urea-1-carboxylate; N-Acetyl-L-glutamate 5-semialdehyde; N-(L-Arginino)succinate; N-Acetyl-L-glutamate 5-phosphate; N-Acetyl-L-citrulline; LysW-L-glutamate; LysW-L-glutamyl 5-phosphate; LysW-L-glutamate 5-semialdehyde; LysW-L-ornithine

## Modules complete in this genome
* Ornithine biosynthesis, glutamate => ornithine (M00028)
* Arginine biosynthesis, ornithine => arginine (M00844)

## Related pathways
* Citrate cycle (TCA cycle); Pyrimidine metabolism; Alanine, aspartate and glutamate metabolism; Arginine and proline metabolism; D-Amino acid metabolism; Nitrogen metabolism
